Pathway: Folate biosynthesis - Solea senegalensis (Senegalese sole)
KEGG pathway ssen00790
Organism: Solea senegalensis (Senegalese sole) (Eukaryotes > Animals > Fishes > other Teleostei)
Genes are placed on KEGG's reference pathway by orthology. The organism may not use every step.
Class: Metabolism > Metabolism of cofactors and vitamins

Tetrahydrobiopterin biosynthesis, GTP => BH4 (module M00842, complete in this genome):
1. GTP => Formamidopyrimidine nucleoside triphosphate. GTP + H2O <=> Formamidopyrimidine nucleoside triphosphate (R00428, EC 3.5.4.16). Catalysed by GTP cyclohydrolase IA: 122780960, 122780961, 122780970, gch1 (122772385), gch2 (122758935).
2. Formamidopyrimidine nucleoside triphosphate => 2,5-Diaminopyrimidine nucleoside triphosphate. Formamidopyrimidine nucleoside triphosphate + H2O <=> 2,5-Diaminopyrimidine nucleoside triphosphate + Formate (R05046, EC 3.5.4.16). Catalysed by GTP cyclohydrolase IA: 122780960, 122780961, 122780970, gch1, gch2.
3. 2,5-Diaminopyrimidine nucleoside triphosphate <=> 2,5-Diamino-6-(5'-triphosphoryl-3',4'-trihydroxy-2'-oxopentyl)-amino-4-oxopyrimidine (R05048, EC 3.5.4.16). Catalysed by GTP cyclohydrolase IA: 122780960, 122780961, 122780970, gch1, gch2.
4. 2,5-Diamino-6-(5'-triphosphoryl-3',4'-trihydroxy-2'-oxopentyl)-amino-4-oxopyrimidine => 7,8-Dihydroneopterin 3'-triphosphate. 7,8-Dihydroneopterin 3'-triphosphate + H2O <=> 2,5-Diamino-6-(5'-triphosphoryl-3',4'-trihydroxy-2'-oxopentyl)-amino-4-oxopyrimidine (R04639, EC 3.5.4.16). Catalysed by GTP cyclohydrolase IA: 122780960, 122780961, 122780970, gch1, gch2.
5. 7,8-Dihydroneopterin 3'-triphosphate => 6-Pyruvoyltetrahydropterin. 7,8-Dihydroneopterin 3'-triphosphate <=> 6-Pyruvoyltetrahydropterin + Triphosphate (R04286, EC 4.2.3.12). Catalysed by 6-pyruvoyltetrahydropterin/6-carboxytetrahydropterin synthase: pts (122758909).
6. 6-Pyruvoyltetrahydropterin => Tetrahydrobiopterin. Tetrahydrobiopterin + 2 NADP+ <=> 6-Pyruvoyltetrahydropterin + 2 NADPH + 2 H+ (R08208, EC 1.1.1.153). Catalysed by sepiapterin reductase: sprb (122769496), spra (122758565).

Molybdenum cofactor biosynthesis, GTP => molybdenum cofactor (module M00880, complete in this genome):
1. GTP => (8S)-3',8-Cyclo-7,8-dihydroguanosine 5'-triphosphate. GTP + S-Adenosyl-L-methionine + Reduced acceptor <=> (8S)-3',8-Cyclo-7,8-dihydroguanosine 5'-triphosphate + 5'-Deoxyadenosine + L-Methionine + Acceptor (R09394, EC 4.1.99.22). Catalysed by GTP 3',8-cyclase / cyclic pyranopterin monophosphate synthase: mocs1 (122783301).
2. (8S)-3',8-Cyclo-7,8-dihydroguanosine 5'-triphosphate => Precursor Z. (8S)-3',8-Cyclo-7,8-dihydroguanosine 5'-triphosphate + H2O <=> Precursor Z + Diphosphate (R11372, EC 4.6.1.17). Catalysed by GTP 3',8-cyclase / cyclic pyranopterin monophosphate synthase: mocs1.
3. Precursor Z => Molybdopterin. Precursor Z + 2 Thiocarboxy-[sulfur-carrier protein] <=> Molybdopterin + 2 Sulfur-carrier protein (R09395, EC 2.8.1.12). Catalysed by molybdopterin synthase catalytic subunit: 122761382.
4. Molybdopterin => Adenylated molybdopterin. ATP + Molybdopterin <=> Diphosphate + Adenylated molybdopterin (R09726, EC 2.7.7.75). Catalysed by gephyrin: gphna (122782540), gphnb (122784002).
5. Adenylated molybdopterin => Molybdoenzyme molybdenum cofactor. Adenylated molybdopterin + Molybdate <=> Molybdoenzyme molybdenum cofactor + AMP + H2O (R09735, EC 2.10.1.1). Catalysed by gephyrin: gphna, gphnb.

Tetrahydrofolate biosynthesis, GTP => THF (module M00126, partly present):
1. GTP => Formamidopyrimidine nucleoside triphosphate. Reaction R00428 (122780960, 122780961, 122780970, gch1, gch2), as in step 1 of module M00842.
2. Formamidopyrimidine nucleoside triphosphate => 2,5-Diaminopyrimidine nucleoside triphosphate. Reaction R05046 (122780960, 122780961, 122780970, gch1, gch2), as in step 2 of module M00842.
3. 2,5-Diaminopyrimidine nucleoside triphosphate => 2,5-Diamino-6-(5'-triphosphoryl-3',4'-trihydroxy-2'-oxopentyl)-amino-4-oxopyrimidine. Reaction R05048 (122780960, 122780961, 122780970, gch1, gch2), as in step 3 of module M00842.
4. 2,5-Diamino-6-(5'-triphosphoryl-3',4'-trihydroxy-2'-oxopentyl)-amino-4-oxopyrimidine => 7,8-Dihydroneopterin 3'-triphosphate. Reaction R04639 (122780960, 122780961, 122780970, gch1, gch2), as in step 4 of module M00842.
5. 7,8-Dihydroneopterin 3'-triphosphate => Dihydroneopterin phosphate. Reaction R04638. No gene is listed for this step.
6. Dihydroneopterin phosphate => 7,8-Dihydroneopterin. Reaction R04621. No gene is listed for this step.
- Alternative to steps 5-6: 7,8-Dihydroneopterin 3'-triphosphate => 7,8-Dihydroneopterin. 7,8-Dihydroneopterin 3'-triphosphate + 3 H2O <=> 7,8-Dihydroneopterin + 3 Orthophosphate (R04620, EC 3.1.3.1). Catalysed by alkaline phosphatase: 122780498, 122760774, alpi.2 (122760775), alp3 (122774017), alpl (122768457).
7. 7,8-Dihydroneopterin => 6-(Hydroxymethyl)-7,8-dihydropterin. Reaction R03504. No gene is listed for this step.
8. 6-(Hydroxymethyl)-7,8-dihydropterin => 6-Hydroxymethyl-7,8-dihydropterin diphosphate. Reaction R03503. No gene is listed for this step.
9. From the product of step 7: 6-(Hydroxymethyl)-7,8-dihydropterin => Dihydropteroate. Reaction R03066. No gene is listed for this step.
10. From the product of step 8: 6-Hydroxymethyl-7,8-dihydropterin diphosphate => Dihydropteroate. Reaction R03067. No gene is listed for this step.
11. Dihydropteroate => Dihydrofolate. ATP + Dihydropteroate + L-Glutamate <=> ADP + Orthophosphate + Dihydrofolate (R02237, EC 6.3.2.17). Catalysed by folylpolyglutamate synthase: fpgs (122758539).
12. Dihydrofolate <=> Tetrahydrofolate. Tetrahydrofolate + NAD+ <=> Dihydrofolate + NADH + H+ (R00936, EC 1.5.1.3). Catalysed by dihydrofolate reductase: zgc:153031 (122775487), dhfr (122769776). Alternatively: Tetrahydrofolate + NADP+ <=> Dihydrofolate + NADPH + H+ (R00939, EC 1.5.1.3). Catalysed by dihydrofolate reductase: zgc:153031, dhfr.

Further reactions:
- 7,8-Dihydroneopterin 3'-triphosphate => 6-Carboxy-5,6,7,8-tetrahydropterin. 7,8-Dihydroneopterin 3'-triphosphate + H2O <=> 6-Carboxy-5,6,7,8-tetrahydropterin + Acetaldehyde + Triphosphate (R09959, EC 4.1.2.50). Catalysed by 6-pyruvoyltetrahydropterin/6-carboxytetrahydropterin synthase: pts.
- Dihydrofolate <=> Folate. Dihydrofolate + NAD+ <=> Folate + NADH + H+ (R02235, EC 1.5.1.3). Catalysed by dihydrofolate reductase: zgc:153031, dhfr.
- Folate => Tetrahydrofolate. Tetrahydrofolate + 2 NAD+ <=> Folate + 2 NADH + 2 H+ (R00937, EC 1.5.1.3). Catalysed by dihydrofolate reductase: zgc:153031, dhfr.
- Tetrahydrofolate <=> THF-L-glutamate. ATP + Tetrahydrofolate + L-Glutamate <=> ADP + Orthophosphate + THF-L-glutamate (R00942, EC 6.3.2.17). Catalysed by folylpolyglutamate synthase: fpgs.
- Folate => Tetrahydrofolate. Tetrahydrofolate + 2 NADP+ <=> Folate + 2 NADPH + 2 H+ (R00940, EC 1.5.1.3). Catalysed by dihydrofolate reductase: zgc:153031, dhfr.
- Dihydrofolate <=> Folate. Dihydrofolate + NADP+ <=> Folate + NADPH + H+ (R02236, EC 1.5.1.3). Catalysed by dihydrofolate reductase: zgc:153031, dhfr.
- 6-Pyruvoyltetrahydropterin => 6-Lactoyl-5,6,7,8-tetrahydropterin. 6-Lactoyl-5,6,7,8-tetrahydropterin + NADP+ <=> 6-Pyruvoyltetrahydropterin + NADPH + H+ (R04285, EC 1.1.1.184, 1.1.1.21). Catalysed by aldehyde reductase: akr1b1.2 (122765867); carbonyl reductase 1: cbr1 (122782161).
- 6-Lactoyl-5,6,7,8-tetrahydropterin => Tetrahydrobiopterin. Tetrahydrobiopterin + NADP+ <=> 6-Lactoyl-5,6,7,8-tetrahydropterin + NADPH + H+ (R01813, EC 1.1.1.153). Catalysed by sepiapterin reductase: sprb, spra.
- Tetrahydrobiopterin => 4a-Hydroxytetrahydrobiopterin. L-Phenylalanine + Tetrahydrobiopterin + Oxygen <=> L-Tyrosine + 4a-Hydroxytetrahydrobiopterin (R07211, EC 1.14.16.1). Catalysed by phenylalanine-4-hydroxylase: pah (122766056).
- 4a-Hydroxytetrahydrobiopterin => Dihydrobiopterin. 4a-Hydroxytetrahydrobiopterin <=> Dihydrobiopterin + H2O (R04734, EC 4.2.1.96). Catalysed by 4a-hydroxytetrahydrobiopterin dehydratase: pcbd1 (122781790).
- Dihydrobiopterin <=> Tetrahydrobiopterin. Dihydrobiopterin + NADH + H+ <=> Tetrahydrobiopterin + NAD+ (R01793, EC 1.5.1.34). Catalysed by dihydropteridine reductase: qdpra (122778709).
- Tetrahydrobiopterin => 4a-Hydroxytetrahydrobiopterin. L-Tyrosine + Tetrahydrobiopterin + Oxygen <=> 3,4-Dihydroxy-L-phenylalanine + 4a-Hydroxytetrahydrobiopterin (R07212, EC 1.14.16.2). Catalysed by tyrosine 3-monooxygenase: th (122775716), th2 (122766054).
- Tetrahydrobiopterin => 4a-Hydroxytetrahydrobiopterin. L-Tryptophan + Tetrahydrobiopterin + Oxygen <=> 5-Hydroxy-L-tryptophan + 4a-Hydroxytetrahydrobiopterin (R07213, EC 1.14.16.4). Catalysed by tryptophan 5-monooxygenase: tph2 (122775398), tph1a (122776545).
- Dihydrobiopterin <=> Tetrahydrobiopterin. Dihydrobiopterin + NADPH + H+ <=> Tetrahydrobiopterin + NADP+ (R01794, EC 1.5.1.34). Catalysed by dihydropteridine reductase: qdpra.
- 7,8-Dihydrobiopterin => Tetrahydrobiopterin. Tetrahydrobiopterin + NADP+ <=> 7,8-Dihydrobiopterin + NADPH + H+ (R11765, EC 1.5.1.3). Catalysed by dihydrofolate reductase: zgc:153031, dhfr.
- Sepiapterin => 7,8-Dihydrobiopterin. 7,8-Dihydrobiopterin + NADP+ <=> Sepiapterin + NADPH + H+ (R02975, EC 1.1.1.153, 1.1.1.184). Catalysed by sepiapterin reductase: sprb, spra; carbonyl reductase 1: cbr1.
- 6-Pyruvoyltetrahydropterin => 6-(1'-Hydroxy-2'-oxopropyl)-tetrahydropterin. 6-(1'-Hydroxy-2'-oxopropyl)-tetrahydropterin + NADP+ <=> 6-Pyruvoyltetrahydropterin + NADPH + H+ (R11763, EC 1.1.1.153). Catalysed by sepiapterin reductase: sprb, spra.
- 6-(1'-Hydroxy-2'-oxopropyl)-tetrahydropterin => Tetrahydrobiopterin. Tetrahydrobiopterin + NADP+ <=> 6-(1'-Hydroxy-2'-oxopropyl)-tetrahydropterin + NADPH + H+ (R11764, EC 1.1.1.21). Catalysed by aldehyde reductase: akr1b1.2.
- Molybdoenzyme molybdenum cofactor => Thio-molybdenum cofactor. Molybdoenzyme molybdenum cofactor + L-Cysteine + Reduced acceptor + H+ <=> Thio-molybdenum cofactor + L-Alanine + H2O + Acceptor (R11583, EC 2.8.1.9). Catalysed by molybdenum cofactor sulfurtransferase: mocos (122782238).
- THF-polyglutamate <=> THF-polyglutamate. ATP + THF-polyglutamate(n) + L-Glutamate <=> ADP + Orthophosphate + THF-polyglutamate(n+1) (R04241, EC 6.3.2.17). Catalysed by folylpolyglutamate synthase: fpgs.
- THF-polyglutamate => Tetrahydrofolate. THF-polyglutamate + (n-1) H2O <=> Tetrahydrofolate + (n-1) L-Glutamate (R04242, EC 3.4.19.9). Catalysed by gamma-glutamyl hydrolase: 122768547, 122768554, 122780799, 122780800, 122780804, gghl (122769492), 122761983, 122779010, zgc:171566 (122767834).

Compounds on the reference map, across all species:
GTP; Tetrahydrofolate; 5-Phospho-alpha-D-ribose 1-diphosphate; 4-Hydroxybenzoate; Chorismate; Glycolaldehyde; Dihydrobiopterin; Tetrahydrobiopterin; Dihydrofolate; Folate; 4-Aminobenzoate; Sepiapterin; Dihydropteroate; 5,6,7,8-Tetrahydromethanopterin; 6-(Hydroxymethyl)-7,8-dihydropterin; 2,5-Diamino-6-(5-phospho-D-ribosylamino)pyrimidin-4(3H)-one; Pyrimidodiazepine; 7,8-Dihydrobiopterin; THF-polyglutamate; 6-Pyruvoyltetrahydropterin; 6-Lactoyl-5,6,7,8-tetrahydropterin; 6-Hydroxymethyl-7,8-dihydropterin diphosphate; 7,8-Dihydroneopterin; 7,8-Dihydroneopterin 3'-triphosphate; Formamidopyrimidine nucleoside triphosphate; 2,5-Diaminopyrimidine nucleoside triphosphate; Molybdopterin; Dihydroneopterin phosphate; Neopterin; 7,8-Dihydromethanopterin; 2,5-Diamino-6-(5'-triphosphoryl-3',4'-trihydroxy-2'-oxopentyl)-amino-4-oxopyrimidine; Biopterin; THF-L-glutamate; 4-Amino-4-deoxychorismate; 4a-Hydroxytetrahydrobiopterin; 7-Cyano-7-carbaguanine; 7-Aminomethyl-7-carbaguanine; Molybdoenzyme molybdenum cofactor; Precursor Z; Tetrahydrosarcinapterin; Adenylated molybdopterin; Guanylyl molybdenum cofactor; 6-Carboxy-5,6,7,8-tetrahydropterin; 7-Carboxy-7-carbaguanine; L-threo-Tetrahydrobiopterin; 4-(beta-D-Ribofuranosyl)aniline 5'-phosphate; N-[(7,8-Dihydropterin-6-yl)methyl]-4-(beta-D-ribofuranosyl)aniline 5'-phosphate; 7,8-Dihydroneopterin 2'-phosphate; 7,8-Dihydroneopterin 2',3'-cyclic phosphate; 5,6,7,8-Tetrahydromonapterin; 7,8-Dihydromonapterin; 7,8-Dihydroxanthopterin; 7,8-Dihydromonapterin 3'-triphosphate; 4-(beta-D-Ribofuranosyl)phenol 5'-phosphate; (8S)-3',8-Cyclo-7,8-dihydroguanosine 5'-triphosphate; Cytidylyl molybdenum cofactor; Thio-molybdenum cofactor; 6-(1'-Hydroxy-2'-oxopropyl)-tetrahydropterin

Modules complete in this genome:
- Tetrahydrobiopterin biosynthesis, GTP => BH4 (M00842)
- Molybdenum cofactor biosynthesis, GTP => molybdenum cofactor (M00880)

Related pathways:
- Purine metabolism; Phenylalanine, tyrosine and tryptophan biosynthesis; One carbon pool by folate
